Clusters of the STRING functional association network
Organism: Pan troglodytes
Each line gives the genes, then the name.

CPZ, ENSPTRP00000078538, OSTF1, ENSPTRP00000086100, ENSPTRP00000092024 -> Pore formation in membrane of another organism, and Erythroblast transformation specific domain
OR13D1, NIPSNAP3A, OR13C2, NIPSNAP3B, SPIC -> NIPSNAP, and ETS family
XKR8, LOC457372, ATP1A4, ATP1B1, ZMIZ1, PCNX3, LOC466793, ATP2A2, ZNF280D, SLC66A2, ATP13A1, FXYD1, PHF7, ATP1B3, ATP11B, ATP13A5, ATP13A3, ATP8A1, ATP10B, DOP1A, AFG1L, ATP11C, ATP8B2, ATP2A3, ATP2B1, FXYD6, ATP1B2, TRAM2, ALPK3, SLC8A1, ANO6, ENSPTRP00000065799, ATP1B4, FXYD5, ATP2B3, ATP8B1, ATP1A3, ATP2B4, MON2, KANK2, TMEM30A, ENSPTRP00000074981, ATP9B, ATP2C1, PLN, FXYD7, FXYD3, THTPA, VAT1L, ATP1A2, ATP2A1, ATP8B3, TMEM30B, SLN, ATP2B2, ATP11A, ATP1A1, ATP9A -> Ion transport by P-type ATPases, and CDC50/LEM3 family
XKR8, ATP1A4, ATP1B1, ZMIZ1, LOC466793, ATP2A2, SLC66A2, FXYD1, PHF7, ATP1B3, ATP11B, ATP13A5, ATP13A3, ATP8A1, ATP10B, DOP1A, ATP11C, ATP8B2, ATP2A3, ATP2B1, FXYD6, ATP1B2, TRAM2, ALPK3, SLC8A1, ANO6, ENSPTRP00000065799, ATP1B4, FXYD5, ATP2B3, ATP8B1, ATP1A3, ATP2B4, MON2, KANK2, TMEM30A, ENSPTRP00000074981, ATP9B, ATP2C1, PLN, FXYD7, FXYD3, THTPA, VAT1L, ATP1A2, ATP2A1, ATP8B3, TMEM30B, SLN, ATP2B2, ATP11A, ATP1A1, ATP9A -> Ion transport by P-type ATPases, and CDC50/LEM3 family
ATP1A4, ATP1B1, ZMIZ1, LOC466793, ATP2A2, FXYD1, PHF7, ATP1B3, ATP13A5, ATP13A3, ATP2A3, ATP2B1, FXYD6, ATP1B2, TRAM2, SLC8A1, ENSPTRP00000065799, ATP1B4, FXYD5, ATP2B3, ATP1A3, ATP2B4, ENSPTRP00000074981, ATP2C1, PLN, FXYD7, FXYD3, THTPA, ATP1A2, ATP2A1, SLN, ATP2B2, ATP1A1 -> Cation-transporting P-type ATPase, N-terminal, and ATP1G1/PLM/MAT8 family
ATP1A4, ATP1B1, LOC466793, FXYD1, ATP1B3, ATP13A5, FXYD6, ATP1B2, ENSPTRP00000065799, ATP1B4, FXYD5, ATP1A3, ENSPTRP00000074981, FXYD7, FXYD3, THTPA, ATP1A2, ATP1A1 -> Sodium:potassium-exchanging ATPase complex, and ATP1G1/PLM/MAT8 family
ATP1A4, ATP1B1, LOC466793, ATP1B3, ATP1B2, ENSPTRP00000065799, ATP1B4, ATP1A3, ATP1A2, ATP1A1 -> Sodium:potassium-exchanging ATPase complex
ATP1B1, ATP1B3, ATP1B2, ATP1A3, ATP1A1 -> Sodium/potassium-transporting ATPase subunit beta, and Photoreceptor inner segment membrane
ATP2A2, ATP2A3, ATP2B1, TRAM2, SLC8A1, ATP2B4, PLN, ATP2A1, SLN, ATP2B2 -> Haloacid dehalogenase-like hydrolase, and Regulation of calcium ion binding
ATP2A2, ATP2A3, PLN, ATP2A1, SLN -> P-type ATPase, subfamily IIA, SERCA-type, and Regulation of calcium ion binding
XKR8, SLC66A2, ATP11B, ATP8A1, ATP10B, DOP1A, ATP11C, ANO6, ATP8B1, MON2, KANK2, TMEM30A, ATP9B, VAT1L, ATP8B3, TMEM30B, ATP11A, ATP9A -> Phospholipid-translocating ATPase N-terminal, and CDC50/LEM3 family
XKR8, ATP11B, ATP8A1, ATP10B, ATP11C, ANO6, ATP8B1, TMEM30A, ATP9B, TMEM30B -> Aminophospholipid transport, and Activation of blood coagulation via clotting cascade
ATP11B, ATP8A1, ATP10B, ATP8B1, TMEM30B -> Aminophospholipid transport
LOC457372, PCNX3, ZNF280D, ATP13A1, AFG1L -> Mixed, incl. ATPase, AFG1-like, and Transmembrane protein dislocase activity
GNPTAB, FAM161B, NAGPA, ATP2C2, ZNF385D, NDST4, MAP9, KIAA0319, NFXL1, DCDC2C, DCDC2B, CMIP, DNAAF4, CNTNAP2, DCDC2, GNPTG, CFAP36, TNRC18, SRPX2, SHISA5, NFXL1-2 -> Mixed, incl. Domain in the Doublecortin (DCX) gene product, and Repressor of transcription
GNPTAB, NAGPA, ATP2C2, ZNF385D, NDST4, KIAA0319, NFXL1, DCDC2C, CMIP, DNAAF4, CNTNAP2, DCDC2, GNPTG, SRPX2, NFXL1-2 -> Mixed, incl. Repressor of transcription, and N-glycan processing to lysosome
ATP2C2, KIAA0319, NFXL1, CMIP, DNAAF4, DCDC2, NFXL1-2 -> Mixed, incl. Repressor of transcription, and P-type manganese transporter activity
GNPTAB, NAGPA, DCDC2C, GNPTG, SRPX2 -> N-glycan processing to lysosome, and HYR domain
TMIGD1, SLC10A4, TMEM165, SLC10A6, VSIR, HHLA3, SLC10A5, HHLA2, KANK3, ENSPTRP00000067847, SLC10A3, IGSF11, SLC10A7 -> Mixed, incl. Sodium/solute symporter superfamily, and Golgi calcium ion transport
TMIGD1, SLC10A4, SLC10A6, SLC10A5, SLC10A3, SLC10A7 -> Sodium/solute symporter superfamily
STRIP1, CTTNBP2NL, SIKE1, FGFR1OP2, STRN, MOB4, PDCD10, CTTNBP2, STRIP2, STK26, STRN3, STK25, STK24, SLMAP, CK820_G0014764, TRAF3IP3, STRN4, STK26-2, ENSPTRP00000088116, STRIP2-2 -> Mixed, incl. Programmed cell death protein 10, dimerisation domain superfamily, and Striatin family
EFS, TMEM63C, SHB, INAFM1, TMEM100 -> Mixed, incl. TRP-interacting helix, InaF motif, and Late exocytosis, associated with Golgi transport
RBP7, AS3MT, FIBP, MRGPRF, SLC6A13, LLPH, ACSS3, NR2C1, MSLN, PRSS54, GFOD2, SLC16A11, ASIC2, FBXL20, THEG, ANO8, NUCB1, LRRTM4, RFX8, DNAJB7, PRSS35, BVES, FKBP9, AEBP1-2, NUDCD3, PRRX2, MSRB3, RHBDD1, BNC2, RFLNA, C17H17orf67, TMEM229A, CT62, IER5L, NUCKS1, TBCCD1, ATOH8, ENSPTRP00000069395, ENSPTRP00000073644, DUSP19, EML5, SLC6A11, LOC455444, FAM237B, CELSR3, TRIM67, VDR, PTGIS, ZNF500, ANKH, TEX55, ZNF529, IER5L-2 -> Mostly uncharacterized, incl. Positive regulation of cellular response to heat, and Reuptake of GABA
RBP7, FIBP, MRGPRF, LLPH, ACSS3, MSLN, ASIC2, NUCB1, LRRTM4, RFX8, PRSS35, AEBP1-2, NUDCD3, PRRX2, MSRB3, RHBDD1, BNC2, RFLNA, C17H17orf67, NUCKS1, ATOH8, ENSPTRP00000073644, LOC455444, TRIM67, VDR, PTGIS, ANKH -> Mostly uncharacterized, incl. Mesothelin, and Nucleobindin
RBP7, FIBP, MRGPRF, LLPH, ACSS3, MSLN, ASIC2, NUCB1, LRRTM4, RFX8, PRSS35, AEBP1-2, NUDCD3, PRRX2, MSRB3, ATOH8, ENSPTRP00000073644 -> Mostly uncharacterized, incl. Mesothelin, and Nucleobindin
RBP7, LLPH, ACSS3, MSLN, ASIC2, LRRTM4, RFX8, AEBP1-2, NUDCD3, MSRB3, ATOH8 -> Mostly uncharacterized, incl. Mesothelin, and NudC N-terminal domain
LLPH, ACSS3, ASIC2, LRRTM4, RFX8 -> Mixed, incl. Regulation of presynaptic membrane organization, and acetate-CoA ligase activity
STRIP1, SIKE1, FGFR1OP2, STRN, PDCD10, STK26, STRN3, STK25, STK24, CK820_G0014764, TRAF3IP3, STRN4 -> Mixed, incl. FAR/SIN/STRIPAK complex, and Programmed cell death protein 10, dimerisation domain superfamily
RBP7, MSLN, AEBP1-2, NUDCD3, ATOH8 -> Mixed, incl. Mesothelin, and NudC N-terminal domain
FIBP, MRGPRF, NUCB1, PRSS35, PRRX2, ENSPTRP00000073644 -> Mixed, incl. Nucleobindin, and Paired mesoderm homeobox protein 1/2
RHBDD1, LOC455444, TRIM67, VDR, PTGIS, ANKH -> Mixed, incl. Vitamin D response element binding, and Sterols are 12-hydroxylated by CYP8B1
STRIP1, SIKE1, STRN, PDCD10, STRN3, STK25, STK24 -> FAR/SIN/STRIPAK complex, and Programmed cell death protein 10, dimerisation domain superfamily
AS3MT, SLC6A13, NR2C1, PRSS54, GFOD2, SLC16A11, FBXL20, THEG, ANO8, DNAJB7, BVES, FKBP9, TMEM229A, CT62, IER5L, TBCCD1, ENSPTRP00000069395, DUSP19, EML5, SLC6A11, FAM237B, CELSR3, ZNF500, TEX55, ZNF529, IER5L-2 -> Mostly uncharacterized, incl. Positive regulation of cellular response to heat, and Reuptake of GABA
SLC6A13, NR2C1, GFOD2, FBXL20, ANO8, DNAJB7, BVES, FKBP9, IER5L, TBCCD1, ENSPTRP00000069395, DUSP19, EML5, SLC6A11, CELSR3, ZNF500, ZNF529, IER5L-2 -> Mixed, incl. Positive regulation of cellular response to heat, and Reuptake of GABA
NR2C1, GFOD2, FBXL20, ANO8, DNAJB7, BVES, FKBP9, IER5L, TBCCD1, DUSP19, CELSR3, IER5L-2 -> Mixed, incl. Positive regulation of cellular response to heat, and Popeye protein conserved region
GFOD2, DNAJB7, BVES, TBCCD1, DUSP19 -> Mixed, incl. Popeye protein conserved region, and Tubulin binding cofactor C-like domain
SLC6A13, ENSPTRP00000069395, EML5, SLC6A11, ZNF500 -> Reuptake of GABA, and ACT domain
AS3MT, PRSS54, SLC16A11, THEG, CT62, TEX55 -> Mixed, incl. Testicular haploid expressed repeat, and Pyruvate transport
OR2C3, ARHGAP42, ASCL4, STOX2, KRTAP20-4, GFOD1, ENSPTRP00000075802, PRSS56, ENSPTRP00000080393, ENSPTRP00000085318 -> Mixed, incl. Negative regulation of vascular associated smooth muscle contraction, and Storkhead-box protein 1/2
OR2C3, ASCL4, STOX2, PRSS56, ENSPTRP00000080393 -> Mixed, incl. Storkhead-box protein 1/2, and Negative regulation of vascular associated smooth muscle contraction
